7,8-dihydroneopterin triphosphate biosynthesis in Corynebacterium pseudogenitalium ATCC 33035

Class: Cofactor biosynthesis. Proteins placed by automatic annotation (unreviewed entries).

Sub-pathway: 7,8-dihydroneopterin triphosphate from GTP
Step 1 of 1: GTP cyclohydrolase I (EC 3.5.4.16). Genes: folE (HMPREF0305_10911, E2S309)
  GTP + H2O = 7,8-dihydroneopterin 3'-triphosphate + formate + H(+) [RHEA:17473]
